MapMan bin: RNA > regulation of transcription > NIN-like bZIP-related family
Species: Physcomitrium patens
Database: MapMan bin assignment (MapMan 3, cosmoss V1.6)
Identifier: 27.3.60
Parent bin: RNA > regulation of transcription

Genes assigned to this bin (8):
Pp1s109_79V6.1, Pp1s128_79V6.1, Pp1s12_320V6.1, Pp1s12_321V6.1, Pp1s250_18V6.1, Pp1s26_246V6.1, Pp1s302_9V6.1, Pp1s823_1V6.1
